Organism: Trochodendron aralioides
Source: MapMan bin assignment (PLAZA 5.0)

Genes assigned to this bin (1):
- TAR629G0519

MapMan bin: Phytohormone action > salicylic acid > conjugation and degradation > salicylic acid 3-hydroxylase (DLO)
Identifier: 11.8.3.4
Parent bin: Phytohormone action > salicylic acid > conjugation and degradation
